Potri.002G114700 targets
Populus trichocarpa, PlantRegMap

Method: promoter motif matches that lie in conserved elements or pass the FunTFBS conservation filter

Targets with a functional binding site (FunTFBS) (73):
Potri.004G183100, Potri.018G109100, Potri.008G185800, Potri.012G086500, Potri.004G190000, Potri.002G140700, Potri.006G164000, Potri.018G026200, Potri.019G025100, Potri.001G025100, Potri.017G063000, Potri.006G103900, Potri.004G190100, Potri.002G195700, Potri.006G277700, Potri.002G030500, Potri.007G139800, Potri.003G200600, Potri.003G150600, Potri.001G124100, Potri.002G149700, Potri.002G166800, Potri.007G042500, Potri.010G090500, Potri.012G081700,
Potri.004G095300, Potri.010G047100, Potri.010G199100, Potri.001G055300, Potri.008G189900, Potri.008G130700, Potri.005G236700, Potri.019G073200, Potri.002G116600, Potri.012G032900, Potri.018G086300, Potri.006G111400, Potri.002G190400, Potri.007G052200, Potri.005G118200, Potri.013G062800, Potri.009G160100, Potri.012G120400, Potri.007G113100, Potri.002G028500, Potri.007G017500, Potri.002G106000, Potri.001G471400, Potri.001G367500, Potri.018G058300,
Potri.014G194200, Potri.003G175900, Potri.019G038700, Potri.001G092600, Potri.005G094900, Potri.007G109200, Potri.001G404100, Potri.012G095800, Potri.005G150800, Potri.016G035700, Potri.002G029900, Potri.017G043200, Potri.001G005400, Potri.010G188600, Potri.017G013300, Potri.T069700, Potri.010G089800, Potri.005G232300, Potri.003G046100, Potri.010G089700, Potri.006G210700, Potri.008G129500, Potri.015G093600

Targets with a motif in a conserved element (244):
Potri.008G059200, Potri.006G086500, Potri.016G125800, Potri.008G155200, Potri.008G061700, Potri.012G145800, Potri.011G099700, Potri.004G086300, Potri.015G056700, Potri.008G186100, Potri.009G121300, Potri.T112800, Potri.010G157900, Potri.009G141500, Potri.002G176400, Potri.002G052600, Potri.012G035600, Potri.005G180200, Potri.001G115600, Potri.015G077100, Potri.003G082600, Potri.002G088900, Potri.002G238800, Potri.005G187700, Potri.009G170000,
Potri.019G087700, Potri.014G185600, Potri.005G085200, Potri.005G191900, Potri.003G122400, Potri.009G005900, Potri.001G282000, Potri.018G032600, Potri.003G119700, Potri.001G233100, Potri.011G086800, Potri.004G046400, Potri.019G091900, Potri.006G059200, Potri.016G017900, Potri.002G081000, Potri.001G131300, Potri.003G100100, Potri.006G188700, Potri.010G196400, Potri.006G040300, Potri.003G195200, Potri.016G029600, Potri.002G085900, Potri.010G193300,
Potri.010G148200, Potri.006G127400, Potri.006G143800, Potri.017G026500, Potri.008G069400, Potri.006G133100, Potri.012G002000, Potri.008G074800, Potri.005G040600, Potri.002G257800, Potri.004G034100, Potri.015G142700, Potri.016G097100, Potri.011G099900, Potri.010G071200, Potri.008G139500, Potri.002G047700, Potri.010G231100, Potri.006G131300, Potri.010G199600, Potri.003G173100, Potri.018G112800, Potri.T094400, Potri.001G029700, Potri.001G133400,
Potri.005G159400, Potri.002G101900, Potri.004G224400, Potri.001G138400, Potri.003G095400, Potri.017G111400, Potri.016G123600, Potri.T138300, Potri.010G076700, Potri.004G156000, Potri.002G152200, Potri.011G099300, Potri.010G145000, Potri.013G140100, Potri.007G120100, Potri.011G074100, Potri.003G006300, Potri.009G123000, Potri.013G124400, Potri.016G134900, Potri.005G175800, Potri.010G141000, Potri.011G105200, Potri.005G096200, Potri.001G257000,
Potri.014G135900, Potri.007G089000, Potri.010G169400, Potri.003G071800, Potri.007G114800, Potri.013G014900, Potri.003G099400, Potri.009G117300, Potri.002G167100, Potri.006G147300, Potri.003G218800, Potri.001G152800, Potri.006G092400, Potri.009G160900, Potri.009G038300, Potri.001G334500, Potri.T168100, Potri.004G003700, Potri.006G276100, Potri.017G130300, Potri.002G092700, Potri.006G259800, Potri.006G213500, Potri.011G164100, Potri.008G074700,
Potri.006G098700, Potri.009G093700, Potri.002G105900, Potri.001G073900, Potri.008G223900, Potri.015G015700, Potri.012G052300, Potri.004G234300, Potri.001G348900, Potri.005G216800, Potri.012G091500, Potri.008G166700, Potri.002G104100, Potri.002G115300, Potri.010G074200, Potri.001G069000, Potri.014G085700, Potri.012G091300, Potri.008G174100, Potri.002G241700, Potri.010G228600, Potri.016G058100, Potri.008G117600, Potri.015G056800, Potri.013G147100,
Potri.013G133300, Potri.001G359300, Potri.003G194700, Potri.001G031800, Potri.008G094500, Potri.012G141000, Potri.001G152300, Potri.010G188400, Potri.008G096500, Potri.T016600, Potri.003G194500, Potri.010G128800, Potri.010G194800, Potri.001G109400, Potri.014G145100, Potri.010G060300, Potri.017G144800, Potri.010G143900, Potri.003G161300, Potri.009G041700, Potri.012G081300, Potri.013G029800, Potri.018G005200, Potri.018G095800, Potri.019G031900,
Potri.005G080900, Potri.002G020000, Potri.014G025300, Potri.005G024200, Potri.013G090000, Potri.003G194900, Potri.004G199500, Potri.002G082100, Potri.015G099500, Potri.015G143700, Potri.011G169000, Potri.008G151600, Potri.008G140400, Potri.015G061700, Potri.001G122500, Potri.004G160200, Potri.018G062500, Potri.008G166200, Potri.003G062000, Potri.016G142400, Potri.014G115500, Potri.001G129000, Potri.005G241400, Potri.008G178000, Potri.011G007400,
Potri.001G408000, Potri.007G042300, Potri.005G050000, Potri.008G202100, Potri.005G201000, Potri.014G019200, Potri.003G170400, Potri.001G029600, Potri.006G106300, Potri.002G073700, Potri.001G080000, Potri.010G131900, Potri.008G015400, Potri.007G132800, Potri.006G051100, Potri.015G062100, Potri.008G121100, Potri.008G126600, Potri.005G201400, Potri.001G140500, Potri.010G111500, Potri.015G077500, Potri.011G105400, Potri.006G160100, Potri.001G205800,
Potri.004G160300, Potri.006G158000, Potri.018G062900, Potri.008G092000, Potri.008G057300, Potri.002G109700, Potri.003G000400, Potri.001G134000, Potri.002G160900, Potri.010G001200, Potri.010G065700, Potri.014G024400, Potri.001G382800, Potri.010G211500, Potri.007G079800, Potri.009G052600, Potri.006G065700, Potri.001G058000, Potri.003G169600
